# Taurine and hypotaurine metabolism - Microbacterium limosum
KEGG pathway mliy00430
Organism: Microbacterium limosum (Prokaryotes > Bacteria > Actinomycetota > Microbacterium)
Genes are placed on KEGG's reference pathway by orthology. The organism may not use every step.
Class: Metabolism > Metabolism of other amino acids

## Phosphate acetyltransferase-acetate kinase pathway, acetyl-CoA => acetate (module M00579, complete in this genome)
1. Acetyl-CoA <=> Acetyl phosphate. Acetyl-CoA + Orthophosphate <=> CoA + Acetyl phosphate (R00230, EC 2.3.1.8). Catalysed by phosphate acetyltransferase: pta (RYJ27_03155).
2. Acetyl phosphate <=> Acetate. ATP + Acetate <=> ADP + Acetyl phosphate (R00315, EC 2.7.2.1). Catalysed by acetate kinase: RYJ27_03165.

## Further reactions
  L-Alanine <=> Pyruvate. L-Alanine + NAD+ + H2O <=> Pyruvate + Ammonia + NADH + H+ (R00396, EC 1.4.1.1). Catalysed by alanine dehydrogenase: ald (RYJ27_00205).

## Modules complete in this genome
  Phosphate acetyltransferase-acetate kinase pathway, acetyl-CoA => acetate (M00579)
